FMN biosynthesis in Pelobacter propionicus DSM 2379

Class: Cofactor biosynthesis. Proteins placed by automatic annotation (unreviewed entries).

Sub-pathway: FMN from riboflavin (ATP route)
Step 1 of 1: riboflavin kinase (EC 2.7.1.26); FAD synthase (EC 2.7.7.2). Genes: Ppro_2517 (A1AS01)
  riboflavin + ATP = FMN + ADP + H(+) [RHEA:14357]
  FMN + ATP + H(+) = FAD + diphosphate [RHEA:17237]
